Cholesterol metabolism in Melanocharis versteri

Class: Steroid metabolism. Proteins placed by automatic annotation (unreviewed entries).

Member: galactosylceramidase (EC 3.2.1.46); glucosylceramidase (EC 3.2.1.45). Genes: Gba_3 (MELVER_R12169, A0A7K7ZNL4)
  cholesteryl 3-beta-D-glucoside + H2O = cholesterol + D-glucose [RHEA:11956]
  a beta-D-galactosyl-(1<->1')-N-acylsphing-4-enine + H2O = D-galactose + an N-acylsphing-4-enine [RHEA:14297]
  a beta-D-glucosyl-(1<->1')-N-acylsphing-4-enine + H2O = an N-acylsphing-4-enine + D-glucose [RHEA:13269]
  a beta-D-glucosyl-(1<->1')-N-acylsphing-4-enine + cholesterol = cholesteryl 3-beta-D-glucoside + an N-acylsphing-4-enine [RHEA:58264]
  1-(beta-D-galactosyl)-N-dodecanoylsphing-4-enine + cholesterol = cholesteryl 3-beta-D-galactoside + N-dodecanoylsphing-4-enine [RHEA:70255]
  a beta-D-galactosyl-(1<->1')-N-acylsphing-4-enine + cholesterol = cholesteryl 3-beta-D-galactoside + an N-acylsphing-4-enine [RHEA:70235]
  beta-D-glucosyl-N-(9Z-octadecenoyl)-sphing-4E-enine + cholesterol = N-(9Z-octadecenoyl)-sphing-4-enine + cholesteryl 3-beta-D-glucoside [RHEA:58324]
  beta-D-glucosyl-N-dodecanoylsphing-4-enine + cholesterol = N-dodecanoylsphing-4-enine + cholesteryl 3-beta-D-glucoside [RHEA:70307]
  a beta-D-xylosyl-(1<->1')-N-acylsphing-4-enine + cholesterol = cholesteryl 3-beta-D-xyloside + an N-acylsphing-4-enine [RHEA:70239]
  beta-D-glucosyl-(1<->1)-N-octadecanoylsphing-4-enine + cholesterol = cholesteryl 3-beta-D-glucoside + N-octadecanoylsphing-4-enine [RHEA:70311]
  beta-D-xylosyl-(1<->1')-N-(9Z-octadecenoyl)-sphing-4-enine + cholesterol = cholesteryl 3-beta-D-xyloside + N-(9Z-octadecenoyl)-sphing-4-enine [RHEA:70251]
  beta-D-glucosyl-N-octanoylsphing-4E-enine + cholesterol = N-octanoylsphing-4-enine + cholesteryl 3-beta-D-glucoside [RHEA:70303]
  beta-D-glucosyl-(1<->1')-N-(15Z-tetracosenoyl)-sphing-4-enine + cholesterol = N-(15Z-tetracosenoyl)-sphing-4-enine + cholesteryl 3-beta-D-glucoside [RHEA:70315]
Member: glucosylceramidase (EC 3.2.1.45); galactosylceramidase (EC 3.2.1.46). Genes: Gba_4 (MELVER_R12170, A0A7K7ZND5)
  cholesteryl 3-beta-D-glucoside + H2O = cholesterol + D-glucose [RHEA:11956]
  1-(beta-D-galactosyl)-N-dodecanoylsphing-4-enine + cholesterol = cholesteryl 3-beta-D-galactoside + N-dodecanoylsphing-4-enine [RHEA:70255]
  a beta-D-galactosyl-(1<->1')-N-acylsphing-4-enine + cholesterol = cholesteryl 3-beta-D-galactoside + an N-acylsphing-4-enine [RHEA:70235]
  beta-D-glucosyl-N-(9Z-octadecenoyl)-sphing-4E-enine + cholesterol = N-(9Z-octadecenoyl)-sphing-4-enine + cholesteryl 3-beta-D-glucoside [RHEA:58324]
  a beta-D-glucosyl-(1<->1')-N-acylsphing-4-enine + H2O = an N-acylsphing-4-enine + D-glucose [RHEA:13269]
  a beta-D-glucosyl-(1<->1')-N-acylsphing-4-enine + cholesterol = cholesteryl 3-beta-D-glucoside + an N-acylsphing-4-enine [RHEA:58264]
  a beta-D-galactosyl-(1<->1')-N-acylsphing-4-enine + H2O = D-galactose + an N-acylsphing-4-enine [RHEA:14297]
  beta-D-glucosyl-N-dodecanoylsphing-4-enine + cholesterol = N-dodecanoylsphing-4-enine + cholesteryl 3-beta-D-glucoside [RHEA:70307]
  beta-D-glucosyl-N-octanoylsphing-4E-enine + cholesterol = N-octanoylsphing-4-enine + cholesteryl 3-beta-D-glucoside [RHEA:70303]
  beta-D-glucosyl-(1<->1')-N-(15Z-tetracosenoyl)-sphing-4-enine + cholesterol = N-(15Z-tetracosenoyl)-sphing-4-enine + cholesteryl 3-beta-D-glucoside [RHEA:70315]
  beta-D-xylosyl-(1<->1')-N-(9Z-octadecenoyl)-sphing-4-enine + cholesterol = cholesteryl 3-beta-D-xyloside + N-(9Z-octadecenoyl)-sphing-4-enine [RHEA:70251]
  beta-D-glucosyl-(1<->1)-N-octadecanoylsphing-4-enine + cholesterol = cholesteryl 3-beta-D-glucoside + N-octadecanoylsphing-4-enine [RHEA:70311]
  a beta-D-xylosyl-(1<->1')-N-acylsphing-4-enine + cholesterol = cholesteryl 3-beta-D-xyloside + an N-acylsphing-4-enine [RHEA:70239]
Member: glucosylceramidase (EC 3.2.1.45); galactosylceramidase (EC 3.2.1.46). Genes: Gba_0 (MELVER_R12163, A0A7K7ZM13)
  a beta-D-glucosyl-(1<->1')-N-acylsphing-4-enine + H2O = an N-acylsphing-4-enine + D-glucose [RHEA:13269]
  a beta-D-glucosyl-(1<->1')-N-acylsphing-4-enine + cholesterol = cholesteryl 3-beta-D-glucoside + an N-acylsphing-4-enine [RHEA:58264]
  a beta-D-galactosyl-(1<->1')-N-acylsphing-4-enine + H2O = D-galactose + an N-acylsphing-4-enine [RHEA:14297]
  a beta-D-galactosyl-(1<->1')-N-acylsphing-4-enine + cholesterol = cholesteryl 3-beta-D-galactoside + an N-acylsphing-4-enine [RHEA:70235]
  beta-D-glucosyl-N-(9Z-octadecenoyl)-sphing-4E-enine + cholesterol = N-(9Z-octadecenoyl)-sphing-4-enine + cholesteryl 3-beta-D-glucoside [RHEA:58324]
  1-(beta-D-galactosyl)-N-dodecanoylsphing-4-enine + cholesterol = cholesteryl 3-beta-D-galactoside + N-dodecanoylsphing-4-enine [RHEA:70255]
  cholesteryl 3-beta-D-glucoside + H2O = cholesterol + D-glucose [RHEA:11956]
  beta-D-glucosyl-N-octanoylsphing-4E-enine + cholesterol = N-octanoylsphing-4-enine + cholesteryl 3-beta-D-glucoside [RHEA:70303]
  beta-D-glucosyl-(1<->1')-N-(15Z-tetracosenoyl)-sphing-4-enine + cholesterol = N-(15Z-tetracosenoyl)-sphing-4-enine + cholesteryl 3-beta-D-glucoside [RHEA:70315]
  beta-D-glucosyl-N-dodecanoylsphing-4-enine + cholesterol = N-dodecanoylsphing-4-enine + cholesteryl 3-beta-D-glucoside [RHEA:70307]
  beta-D-xylosyl-(1<->1')-N-(9Z-octadecenoyl)-sphing-4-enine + cholesterol = cholesteryl 3-beta-D-xyloside + N-(9Z-octadecenoyl)-sphing-4-enine [RHEA:70251]
  a beta-D-xylosyl-(1<->1')-N-acylsphing-4-enine + cholesterol = cholesteryl 3-beta-D-xyloside + an N-acylsphing-4-enine [RHEA:70239]
  beta-D-glucosyl-(1<->1)-N-octadecanoylsphing-4-enine + cholesterol = cholesteryl 3-beta-D-glucoside + N-octadecanoylsphing-4-enine [RHEA:70311]
Member: adrenodoxin-NADP(+) reductase (EC 1.18.1.6). Genes: Fdxr (MELVER_R13643, A0A7K7ZMV8)
  2 reduced [adrenodoxin] + NADP(+) + H(+) = 2 oxidized [adrenodoxin] + NADPH [RHEA:42312]
Member: glucosylceramidase (EC 3.2.1.45); galactosylceramidase (EC 3.2.1.46). Genes: Gba_1 (MELVER_R12164, A0A7K7ZKF3)
  a beta-D-glucosyl-(1<->1')-N-acylsphing-4-enine + cholesterol = cholesteryl 3-beta-D-glucoside + an N-acylsphing-4-enine [RHEA:58264]
  cholesteryl 3-beta-D-glucoside + H2O = cholesterol + D-glucose [RHEA:11956]
  a beta-D-glucosyl-(1<->1')-N-acylsphing-4-enine + H2O = an N-acylsphing-4-enine + D-glucose [RHEA:13269]
  a beta-D-galactosyl-(1<->1')-N-acylsphing-4-enine + H2O = D-galactose + an N-acylsphing-4-enine [RHEA:14297]
  beta-D-glucosyl-N-(9Z-octadecenoyl)-sphing-4E-enine + cholesterol = N-(9Z-octadecenoyl)-sphing-4-enine + cholesteryl 3-beta-D-glucoside [RHEA:58324]
  a beta-D-galactosyl-(1<->1')-N-acylsphing-4-enine + cholesterol = cholesteryl 3-beta-D-galactoside + an N-acylsphing-4-enine [RHEA:70235]
  1-(beta-D-galactosyl)-N-dodecanoylsphing-4-enine + cholesterol = cholesteryl 3-beta-D-galactoside + N-dodecanoylsphing-4-enine [RHEA:70255]
  beta-D-glucosyl-N-dodecanoylsphing-4-enine + cholesterol = N-dodecanoylsphing-4-enine + cholesteryl 3-beta-D-glucoside [RHEA:70307]
  beta-D-glucosyl-N-octanoylsphing-4E-enine + cholesterol = N-octanoylsphing-4-enine + cholesteryl 3-beta-D-glucoside [RHEA:70303]
  beta-D-glucosyl-(1<->1')-N-(15Z-tetracosenoyl)-sphing-4-enine + cholesterol = N-(15Z-tetracosenoyl)-sphing-4-enine + cholesteryl 3-beta-D-glucoside [RHEA:70315]
  a beta-D-xylosyl-(1<->1')-N-acylsphing-4-enine + cholesterol = cholesteryl 3-beta-D-xyloside + an N-acylsphing-4-enine [RHEA:70239]
  beta-D-xylosyl-(1<->1')-N-(9Z-octadecenoyl)-sphing-4-enine + cholesterol = cholesteryl 3-beta-D-xyloside + N-(9Z-octadecenoyl)-sphing-4-enine [RHEA:70251]
  beta-D-glucosyl-(1<->1)-N-octadecanoylsphing-4-enine + cholesterol = cholesteryl 3-beta-D-glucoside + N-octadecanoylsphing-4-enine [RHEA:70311]
Member: glucosylceramidase (EC 3.2.1.45); galactosylceramidase (EC 3.2.1.46). Genes: Gba_2 (MELVER_R12168, A0A7K7ZM33)
  a beta-D-galactosyl-(1<->1')-N-acylsphing-4-enine + cholesterol = cholesteryl 3-beta-D-galactoside + an N-acylsphing-4-enine [RHEA:70235]
  a beta-D-glucosyl-(1<->1')-N-acylsphing-4-enine + H2O = an N-acylsphing-4-enine + D-glucose [RHEA:13269]
  a beta-D-galactosyl-(1<->1')-N-acylsphing-4-enine + H2O = D-galactose + an N-acylsphing-4-enine [RHEA:14297]
  beta-D-glucosyl-N-(9Z-octadecenoyl)-sphing-4E-enine + cholesterol = N-(9Z-octadecenoyl)-sphing-4-enine + cholesteryl 3-beta-D-glucoside [RHEA:58324]
  cholesteryl 3-beta-D-glucoside + H2O = cholesterol + D-glucose [RHEA:11956]
  1-(beta-D-galactosyl)-N-dodecanoylsphing-4-enine + cholesterol = cholesteryl 3-beta-D-galactoside + N-dodecanoylsphing-4-enine [RHEA:70255]
  a beta-D-glucosyl-(1<->1')-N-acylsphing-4-enine + cholesterol = cholesteryl 3-beta-D-glucoside + an N-acylsphing-4-enine [RHEA:58264]
  beta-D-xylosyl-(1<->1')-N-(9Z-octadecenoyl)-sphing-4-enine + cholesterol = cholesteryl 3-beta-D-xyloside + N-(9Z-octadecenoyl)-sphing-4-enine [RHEA:70251]
  beta-D-glucosyl-N-octanoylsphing-4E-enine + cholesterol = N-octanoylsphing-4-enine + cholesteryl 3-beta-D-glucoside [RHEA:70303]
  beta-D-glucosyl-(1<->1')-N-(15Z-tetracosenoyl)-sphing-4-enine + cholesterol = N-(15Z-tetracosenoyl)-sphing-4-enine + cholesteryl 3-beta-D-glucoside [RHEA:70315]
  beta-D-glucosyl-(1<->1)-N-octadecanoylsphing-4-enine + cholesterol = cholesteryl 3-beta-D-glucoside + N-octadecanoylsphing-4-enine [RHEA:70311]
  beta-D-glucosyl-N-dodecanoylsphing-4-enine + cholesterol = N-dodecanoylsphing-4-enine + cholesteryl 3-beta-D-glucoside [RHEA:70307]
  a beta-D-xylosyl-(1<->1')-N-acylsphing-4-enine + cholesterol = cholesteryl 3-beta-D-xyloside + an N-acylsphing-4-enine [RHEA:70239]
Other members. Genes: Star (MELVER_R09175, A0A7K7ZU83)
